Cell cycle - Caulobacter - Sphingobium xenophagum
KEGG pathway shyd04112
Organism: Sphingobium xenophagum (Prokaryotes > Bacteria > Alphaproteobacteria > Sphingobium)
Genes are placed on KEGG's reference pathway by orthology. The organism may not use every step.
Class: Cellular Processes > Cell growth and death

Cell cycle progression of Caulobacter crescentus is implemented by an elaborate transcriptional regulatory network. During the life cycle, Caulobacter divides asymmetrically producing two distinct cell types with specialized development programs. The sessile stalked cell immediately initiates a new round of division cycle, whereas the motile swarmer cell remains in the G1 phase for a defined interval before differentiating into the stalked cell and entering into the S phase. The division process is centered around three master regulator proteins, DnaA, GcrA, and CtrA. DnaA and GcrA together drive the synthesis of proteins needed to complete DNA replication. CtrA controls the transcription of a diverse group of genes, which are required for essential morphological, metabolic, and cell cycle events.

## Interactions and regulation (reference wiring, genes placed by orthology)
- CJD35_08875 [dnaA] induces expression of CJD35_11950 [dnaB].
- CJD35_02865 [cckA] activates CJD35_00665 [chpT] by phosphorylation.
- CJD35_00665 [chpT] activates CJD35_11885 [ctrA]/CJD35_18345 [ctrA]/CJD35_21460 [ctrA] by phosphorylation.
- CJD35_00665 [chpT] inhibits CJD35_02950 [cpdR] by phosphorylation.
- CJD35_11885 [ctrA]/CJD35_18345 [ctrA]/CJD35_21460 [ctrA] induces expression of CJD35_10470 [ftsQ], CJD35_10480 [ftsZ], ftsA, ftsW, murG, CJD35_10975 [ccrM] and CJD35_01425 [flp]/CJD35_01430 [flp].
- CJD35_14530 [lon] inhibits CJD35_10975 [ccrM].
- The complex of clpP + CJD35_00700 [clpX] inhibits CJD35_11885 [ctrA]/CJD35_18345 [ctrA]/CJD35_21460 [ctrA].
- The complex of clpP + CJD35_00700 [clpX] inhibits CJD35_02950 [cpdR].

## Genes
- CJD35_14530: endopeptidase La [K01338; EC 3.4.21.53]
- clpP (CJD35_00705): ATP-dependent Clp endopeptidase, proteolytic subunit ClpP [K01358; EC 3.4.21.92]
- CJD35_08875: chromosomal replication initiator protein DnaA [K02313]
- CJD35_11950: replicative DNA helicase [K02314; EC 5.6.2.3]
- murG (CJD35_10445): undecaprenyldiphospho-muramoylpentapeptide beta-N-acetylglucosaminyltransferase [K02563; EC 2.4.1.227]
- CJD35_01425: Flp family type IVb pilin [K02651]
- CJD35_01430: Flp family type IVb pilin [K02651]
- CJD35_10480: cell division protein FtsZ [K03531]
- CJD35_00700: ATP-dependent Clp protease ATP-binding subunit ClpX [K03544]
- ftsW (CJD35_10440): putative lipid II flippase FtsW [K03588; EC 2.4.99.28]
- CJD35_10470: cell division protein FtsQ [K03589]
- ftsA (CJD35_10475): cell division protein FtsA [K03590]
- rseP (CJD35_01495): RIP metalloprotease RseP [K11749; EC 3.4.24.-]
- CJD35_10975: site-specific DNA-methyltransferase [K13581; EC 2.1.1.72]
- CJD35_11885: DNA-binding response regulator [K13584]
- CJD35_18345: DNA-binding response regulator [K13584]
- CJD35_21460: DNA-binding response regulator [K13584]
- CJD35_02865: hybrid sensor histidine kinase/response regulator [K13587; EC 2.7.13.3]
- CJD35_00665: histidine phosphotransferase [K13588]
- CJD35_02950: response regulator [K13589]
